Organism: Cucumis sativus L.
Source: MapMan bin assignment (PLAZA 5.0)

Contact site protein (7):
CsaV3_1G039440, CsaV3_1G039480, CsaV3_2G004540, CsaV3_3G002350, CsaV3_3G014090, CsaV3_5G004190, CsaV3_6G009220

MapMan bin: Cytoskeleton organisation > endoplasmic reticulum-cytoskeleton-plasma membrane interface
Identifier: 20.7
Parent bin: Cytoskeleton organisation
Child terms with annotated genes: Cytoskeleton organisation > endoplasmic reticulum-cytoskeleton-plasma membrane interface > contact site protein (VAP27) (7)
